A KEGG organism pathway
Organism: Streptomyces sirii (Prokaryotes > Bacteria > Actinomycetota > Streptomyces)
Genes are placed on KEGG's reference pathway by orthology. The organism may not use every step.
Only part of this genome's gene assignments is listed here.

Genes
ffs (WAB15_22465): signal recognition particle 4.5S RNA [K01983]
secA (WAB15_16610): preprotein translocase subunit SecA [K03070; EC 7.4.2.8]
secE (WAB15_18690): preprotein translocase subunit SecE [K03073]
secF (WAB15_08425): preprotein translocase subunit SecF [K03074]
secG (WAB15_10980): preprotein translocase subunit SecG [K03075]
secY (WAB15_02005): preprotein translocase subunit SecY [K03076]
secY (WAB15_18515): preprotein translocase subunit SecY [K03076]
lspA (WAB15_11695): signal peptidase II [K03101; EC 3.4.23.36]
ffh (WAB15_29150): signal recognition particle subunit SRP54 [K03106; EC 3.6.5.4]
ftsY (WAB15_29120): fused signal recognition particle receptor [K03110]
tatA (WAB15_09130): sec-independent protein translocase protein TatA [K03116]
tatA (WAB15_23315): sec-independent protein translocase protein TatA [K03116]
tatC (WAB15_09125): sec-independent protein translocase protein TatC [K03118]
yajC (WAB15_08435): preprotein translocase subunit YajC [K03210]

Name of this pathway: Protein export - Streptomyces sirii
KEGG pathway ssir03060
Class: Genetic Information Processing > Folding, sorting and degradation
